Sec pathway in Kibdelosporangium phytohabitans KLBMP1111

Genome GCF_001302585.1 (Actinomycetota); 6 of 9 orthologous groups present.

- SecA, Preprotein translocase subunit SecA (COG0653): AOZ06_RS07550 (WP_054296485.1, 778 aa), AOZ06_RS57455 (WP_157233645.1, 1118 aa)
- SecE, Preprotein translocase subunit SecE (COG0690): AOZ06_RS50055 (WP_083472463.1, 139 aa)
- SecY, Preprotein translocase subunit SecY (COG0201): AOZ06_RS49655 (WP_054295751.1, 439 aa)
- Srp, Signal recognition particle GTPase Srp/Ffh (COG0541): AOZ06_RS44775 (WP_054297391.1, 515 aa)
- FtsY, Signal recognition particle GTPase FtsY (COG0552): AOZ06_RS44905 (WP_054294944.1, 424 aa)
- YidC, Membrane protein insertase Oxa1/YidC/SpoIIIJ (COG0706): AOZ06_RS34015 (WP_054293131.1, 211 aa), AOZ06_RS52920 (WP_054296300.1, 361 aa)
Not found in this genome: SecB (COG1952), SecG (COG1314), Oxa1 (COG1422)
